Folate biosynthesis in Solibaculum mannosilyticum 12CBH8

Genome GCF_015140235.1 (Clostridia); 6 of 9 orthologous groups present.

- FolE, GTP cyclohydrolase I (COG0302; EC 3.5.4.16): C12CBH8_RS09930 (WP_090265464.1, 186 aa)
- NIF3, GTP cyclohydrolase II (COG0327; EC 3.5.4.16): C12CBH8_RS00900 (WP_215533372.1, 365 aa)
- FolB, Dihydroneopterin aldolase (COG1539; EC 4.1.2.25): C12CBH8_RS09920 (WP_215533144.1, 125 aa)
- FolK, 7,8-dihydro-6-hydroxymethylpterin-pyrophosphokinase (COG0801; EC 2.7.6.3): C12CBH8_RS09915 (WP_215533143.1, 164 aa)
- FolP, Dihydropteroate synthase (COG0294; EC 2.5.1.15): C12CBH8_RS09925 (WP_099322707.1, 277 aa)
- FolC, Folylpolyglutamate synthase/Dihydrofolate synthase (COG0285; EC 6.3.2.12;EC 6.3.2.17): C12CBH8_RS01015 (WP_215533378.1, 430 aa)
Not found in this genome: FolE2 (COG1469), PhoA (COG1785), FolA (COG0262)
